Oxidative phosphorylation - Neisseria gonorrhoeae NCCP11945
KEGG pathway ngk00190
Organism: Neisseria gonorrhoeae NCCP11945 (Prokaryotes > Bacteria > Betaproteobacteria > Neisseria)
The steps and any description are KEGG's general ones. This genome's genes are matched to them by orthology.
Class: Metabolism > Energy metabolism

## Reactions
* Succinate + Quinone => Fumarate + Hydroquinone. Quinone + Succinate <=> Hydroquinone + Fumarate (R02164, EC 1.3.5.1). Catalysed by succinate dehydrogenase flavoprotein subunit: NGK_0878; succinate dehydrogenase iron-sulfur subunit: NGK_0879; succinate dehydrogenase cytochrome b subunit: NGK_0876; succinate dehydrogenase membrane anchor subunit: NGK_0877.
* Ubiquinone + NADH + H+ => Ubiquinol + NAD+. Ubiquinone + NADH + H+ + 4 H+ <=> Ubiquinol + NAD+ + 4 H+ (R11945, EC 7.1.1.2). Catalysed by NADH-quinone oxidoreductase subunit A: NGK_2153; NADH-quinone oxidoreductase subunit B: NGK_2152; NADH-quinone oxidoreductase subunit C: NGK_2151; NADH-quinone oxidoreductase subunit D: NGK_2150; NADH-quinone oxidoreductase subunit E: NGK_2149; NADH-quinone oxidoreductase subunit F: NGK_2148; NADH-quinone oxidoreductase subunit G: NGK_2147; NADH-quinone oxidoreductase subunit H: NGK_2146; NADH-quinone oxidoreductase subunit I: NGK_2145; NADH-quinone oxidoreductase subunit J: NGK_2144; NADH-quinone oxidoreductase subunit K: NGK_2143; NADH-quinone oxidoreductase subunit L: NGK_2142; NADH-quinone oxidoreductase subunit M: NGK_2137; NADH-quinone oxidoreductase subunit N: NGK_2136.

## Other genes on the map
* NGK_2207: Ubiquinol-cytochrome c reductase iron-sulfur subunit [K00411; EC 7.1.1.8]
* NGK_2206: PetB [K00412]
* NGK_2205: PetC [K00413]
* NGK_1610: CcoN [K00404; EC 7.1.1.9]
* NGK_1609: cytochrome c oxidase, subunit II [K00405]
* NGK_1608: Cb-type cytochrome c oxidase subunit IV [K00407]
* NGK_1607: CcoP [K00406]
* NGK_2624: ATP synthase subunit A [K02111; EC 7.1.2.2, 7.2.2.1]
* NGK_2626: ATP synthase subunit B [K02112; EC 7.1.2.2, 7.2.2.1]
* NGK_2625: ATP synthase gamma chain [K02115]
* NGK_2623: AtpH [K02113]
* NGK_2627: ATP synthase subunit epsilon [K02114]
* NGK_2620: ATP synthase A chain [K02108]
* NGK_2622: AtpF [K02109]
* NGK_2621: ATP synthase C chain [K02110]
* NGK_0358: inorganic pyrophosphatase [K01507; EC 3.6.1.1]
* NGK_0004: polyphosphate kinase [K00937; EC 2.7.4.1]
* NGK_2584: Conserved hypothetical protein [K22468; EC 2.7.4.34]

## Modules complete in this genome
* Cytochrome c oxidase, cbb3-type (M00156)
* NADH:quinone oxidoreductase, prokaryotes (M00144)
* Succinate dehydrogenase, prokaryotes (M00149)
* Cytochrome bc1 complex respiratory unit (M00151)
* F-type ATPase, prokaryotes and chloroplasts (M00157)
